One subsystem of EMBL GEMs Catenuloplanes japonicus NRRL B 16061, a genome-scale metabolic model of Catenuloplanes japonicus NRRL B 16061: 3 reactions and 4 genes.
The model file names no subsystems; reactions are grouped by the subsystem or pathway that their identifiers have in BiGG, VMH, KEGG or MetaCyc, so a group may be only a fragment of its pathway.

- H2O + Cellobiose → 2 D-Glucose in the cytosol. Beta-glucosidase (EC 3.2.1.74), encoded by WP_033340142.1 or WP_085066931.1.
- H2O + Maltose → 2 D-Glucose in the cytosol. Alpha glucosidase (EC 3.2.1.20), encoded by WP_033341100.1.
- Maltose + Phosphate → D-Glucose + Beta D Glucose 1 phosphate in the cytosol. Maltose phosphorylase (EC 2.4.1.8), encoded by WP_033339172.1.

Genes: WP_033340142.1, WP_085066931.1, WP_033341100.1, WP_033339172.1

Subsystem: Starch and sucrose metabolism